Transport, Outer Membrane Porin in Mesoplasma florum L1 L1 ATCC 33453
Subsystem of EMBL GEMs Mesoplasma florum L1 L1 ATCC 33453, a genome-scale metabolic model of Mesoplasma florum L1 L1 ATCC 33453. It holds 11 reactions.
The model file names no subsystems; reactions are grouped by the subsystem or pathway that their identifiers have in BiGG, VMH, KEGG or MetaCyc, so a group may be only a fragment of its pathway.

1. Aminoimidazole riboside transport via diffusion extracellular to periplasm (AIRStex)
   Aminoimidazole-riboside [extracellular space] <=> Aminoimidazole-riboside [periplasm]

2. Iron (III) transport via diffusion (extracellular to periplasm) (FE3tex)
   Fe3+ [extracellular space] <=> Fe3+ [periplasm]

3. Glycerophoglycerol transport via diffusion (extracellular to periplasm) (G3PGtex)
   Glycerophosphoglycerol [extracellular space] <=> Glycerophosphoglycerol [periplasm]

4. H2O transport via diffusion (extracellular to periplasm) (H2Otex)
   H2O [extracellular space] <=> H2O [periplasm]
   Genes: none (spontaneous)

5. L-histidine transport via diffusion (extracellular to periplasm) (HIStex)
   L-Histidine [extracellular space] <=> L-Histidine [periplasm]

6. Magnesium (Mg+2) transport via diffusion (extracellular to periplasm) (MG2tex)
   Magnesium [extracellular space] <=> Magnesium [periplasm]

7. Ammonia transport via diffusion (extracellular to periplasm) (NH4tex)
   Ammonium [extracellular space] <=> Ammonium [periplasm]
   Genes: none (spontaneous)

8. Ornithine transport via diffusion (extracellular to periplasm) (ORNtex)
   Ornithine [extracellular space] <=> Ornithine [periplasm]

9. L-Prolinylglycine transport via diffusion (extracellular to periplasm) (PROGLYtex)
   L-Prolinylglycine [extracellular space] <=> L-Prolinylglycine [periplasm]

10. Ribose transport via diffusion (extracellular to periplasm) (RIBtex)
   D-Ribose [extracellular space] <=> D-Ribose [periplasm]

11. Sucrose transport transport via diffusion (extracellular to periplasm) (SUCRtex)
   Sucrose [extracellular space] <=> Sucrose [periplasm]